Organism: Prasinoderma coloniale
Source: MapMan bin assignment (PLAZA 5.0)

Genes assigned to this bin (1):
- PRCOL_00005583

MapMan bin: Nucleotide metabolism > pyrimidines > catabolism > beta-ureidopropionase (PYD3)
Identifier: 6.2.4.5
Parent bin: Nucleotide metabolism > pyrimidines > catabolism
